Organism: Digitaria exilis
Source: MapMan bin assignment (PLAZA 5.0)

Genes assigned to this bin (2):
- Dexi7A01G0011710
- Dexi7B01G0012400

MapMan bin: Vesicle trafficking > post-Golgi trafficking > vesicle tethering > TRAPP-II complex-specific components > component TRS120/VAN4
Identifier: 22.3.4.6.1
Parent bin: Vesicle trafficking > post-Golgi trafficking > vesicle tethering > TRAPP-II complex-specific components
